Pathway: Purine metabolism - Plasmodium berghei
KEGG pathway pbe00230
Organism: Plasmodium berghei (Eukaryotes > Protists > Alveolates > Apicomplexans)
Derived from the reference map by orthology, which does not show that the pathway is active here.
Class: Metabolism > Nucleotide metabolism

[Guanine ribonucleotide biosynthesis, IMP => GDP,GTP (module M00050, complete in this genome)]
1) IMP => Xanthosine 5'-phosphate. IMP + NAD+ + H2O <=> Xanthosine 5'-phosphate + NADH + H+ (R01130, EC 1.1.1.205). Catalysed by IMP dehydrogenase: PBANKA_0821700 (55149289).
2) Xanthosine 5'-phosphate => GMP. ATP + Xanthosine 5'-phosphate + Ammonia <=> AMP + Diphosphate + GMP (R01230, EC 6.3.5.2). Catalysed by GMP synthase (glutamine-hydrolysing): PBANKA_1211000 (55150960). Alternatively: ATP + Xanthosine 5'-phosphate + L-Glutamine + H2O <=> AMP + Diphosphate + GMP + L-Glutamate (R01231, EC 6.3.5.2). Catalysed by GMP synthase (glutamine-hydrolysing): PBANKA_1211000.
3) GMP <=> GDP. ATP + GMP <=> ADP + GDP (R00332, EC 2.7.4.8). Catalysed by guanylate kinase: PBANKA_0829700 (55149370).
4) GDP <=> GTP. ATP + GDP <=> ADP + GTP (R00330, EC 2.7.4.6). Catalysed by nucleoside-diphosphate kinase: PBANKA_0104400 (55147662), PBANKA_1142400 (55150789).

[Adenine ribonucleotide biosynthesis, IMP => ADP,ATP (module M00049, complete in this genome)]
1) IMP => N6-(1,2-Dicarboxyethyl)-AMP. GTP + IMP + L-Aspartate <=> GDP + Orthophosphate + N6-(1,2-Dicarboxyethyl)-AMP (R01135, EC 6.3.4.4). Catalysed by adenylosuccinate synthase: PBANKA_1131100 (55150677).
2) N6-(1,2-Dicarboxyethyl)-AMP => AMP. N6-(1,2-Dicarboxyethyl)-AMP <=> Fumarate + AMP (R01083, EC 4.3.2.2). Catalysed by adenylosuccinate lyase: PBANKA_0304300 (55147966).
3) AMP <=> ADP. ATP + AMP <=> 2 ADP (R00127, EC 2.7.4.3). Catalysed by adenylate kinase: PBANKA_0713900 (55148970), PBANKA_0717600 (55149007), PBANKA_1207200 (55150922); adenylate kinase: PBANKA_0202800 (55147782).
4) ADP <=> ATP. ATP + NDP <=> ADP + Nucleoside triphosphate (R00331, EC 2.7.4.6). Catalysed by nucleoside-diphosphate kinase: PBANKA_0104400, PBANKA_1142400.

[Deoxyribonucleotide biosynthesis, ADP/GDP/CDP/UDP => dATP/dGTP/dCTP/dUTP (module M00053, complete in this genome)]
1) ADP => dADP. dADP + Thioredoxin disulfide + H2O <=> Thioredoxin + ADP (R02017, EC 1.17.4.1). Catalysed by ribonucleoside-diphosphate reductase subunit M1: PBANKA_0611600 (55148687); ribonucleoside-diphosphate reductase subunit M2: PBANKA_1036600 (55150301), PBANKA_1214200 (55150992).
2) dADP <=> dATP. ATP + dADP <=> ADP + dATP (R01137, EC 2.7.4.6). Catalysed by nucleoside-diphosphate kinase: PBANKA_0104400, PBANKA_1142400.
3) New starting compound: GDP => dGDP. dGDP + Thioredoxin disulfide + H2O <=> GDP + Thioredoxin (R02019, EC 1.17.4.1). Catalysed by ribonucleoside-diphosphate reductase subunit M1: PBANKA_0611600; ribonucleoside-diphosphate reductase subunit M2: PBANKA_1036600, PBANKA_1214200.
4) dGDP <=> dGTP. ATP + dGDP <=> ADP + dGTP (R01857, EC 2.7.4.6). Catalysed by nucleoside-diphosphate kinase: PBANKA_0104400, PBANKA_1142400.
5) New starting compound: CDP => dCDP. dCDP + Thioredoxin disulfide + H2O <=> Thioredoxin + CDP (R02024, EC 1.17.4.1). Catalysed by ribonucleoside-diphosphate reductase subunit M1: PBANKA_0611600; ribonucleoside-diphosphate reductase subunit M2: PBANKA_1036600, PBANKA_1214200.
6) dCDP => dCTP. ATP + dCDP <=> ADP + dCTP (R02326, EC 2.7.4.6). Catalysed by nucleoside-diphosphate kinase: PBANKA_0104400, PBANKA_1142400.
7) New starting compound: UDP => dUDP. dUDP + Thioredoxin disulfide + H2O <=> Thioredoxin + UDP (R02018, EC 1.17.4.1). Catalysed by ribonucleoside-diphosphate reductase subunit M1: PBANKA_0611600; ribonucleoside-diphosphate reductase subunit M2: PBANKA_1036600, PBANKA_1214200.
8) dUDP => dUTP. ATP + dUDP <=> ADP + dUTP (R02331, EC 2.7.4.6). Catalysed by nucleoside-diphosphate kinase: PBANKA_0104400, PBANKA_1142400.

[Further reactions]
  1-(5'-Phosphoribosyl)-5-amino-4-(N-succinocarboxamide)-imidazole <=> 1-(5'-Phosphoribosyl)-5-amino-4-imidazolecarboxamide. 1-(5'-Phosphoribosyl)-5-amino-4-(N-succinocarboxamide)-imidazole <=> Fumarate + 1-(5'-Phosphoribosyl)-5-amino-4-imidazolecarboxamide (R04559, EC 4.3.2.2). Catalysed by adenylosuccinate lyase: PBANKA_0304300.
  AMP => IMP. AMP + H2O <=> IMP + Ammonia (R00181, EC 3.5.4.6). Catalysed by AMP deaminase: PBANKA_1344400 (55151791).
  Adenosine => Inosine. Adenosine + H2O <=> Inosine + Ammonia (R01560, EC 3.5.4.4). Catalysed by adenosine deaminase: PBANKA_0513600 (55148440).
  Allantoate <=> Urea. Allantoate + H2O <=> (S)-Ureidoglycolate + Urea (R02422, EC 3.5.3.4). Catalysed by allantoicase: PBANKA_1304400 (55151385).
  D-Ribose 5-phosphate => 5-Phospho-alpha-D-ribose 1-diphosphate. ATP + D-Ribose 5-phosphate <=> AMP + 5-Phospho-alpha-D-ribose 1-diphosphate (R01049, EC 2.7.6.1). Catalysed by ribose-phosphate pyrophosphokinase: PBANKA_1340300 (55151749), PBANKA_1343000 (55151776).
  Hypoxanthine => IMP. IMP + Diphosphate <=> Hypoxanthine + 5-Phospho-alpha-D-ribose 1-diphosphate (R01132, EC 2.4.2.8). Catalysed by hypoxanthine phosphoribosyltransferase: PBANKA_1210800 (55150958).
  dAMP <=> dADP. ATP + dAMP <=> ADP + dADP (R01547, EC 2.7.4.3). Catalysed by adenylate kinase: PBANKA_0713900, PBANKA_0717600, PBANKA_1207200; adenylate kinase: PBANKA_0202800.
  Deoxyadenosine => Deoxyinosine. Deoxyadenosine + H2O <=> Deoxyinosine + Ammonia (R02556, EC 3.5.4.4). Catalysed by adenosine deaminase: PBANKA_0513600.
  Xanthine => Xanthosine 5'-phosphate. Xanthosine 5'-phosphate + Diphosphate <=> Xanthine + 5-Phospho-alpha-D-ribose 1-diphosphate (R02142, EC 2.4.2.8). Catalysed by hypoxanthine phosphoribosyltransferase: PBANKA_1210800.
  P1,P4-Bis(5'-adenosyl)tetraphosphate => ATP. P1,P4-Bis(5'-adenosyl)tetraphosphate + H2O <=> ATP + AMP (R00184, EC 3.6.1.17). Catalysed by bis(5'-nucleosidyl)-tetraphosphatase: PBANKA_1235300 (55151204).
  3',5'-Cyclic AMP => AMP. 3',5'-Cyclic AMP + H2O <=> AMP (R00191, EC 3.1.4.17, 3.1.4.53). Catalysed by 3',5'-cyclic-nucleotide phosphodiesterase: PBANKA_0607900 (55148650), PBANKA_1333700 (55151683), PBANKA_1419800 (55152229); cAMP-specific phosphodiesterase 4: PBANKA_1419900 (55152230).
  Guanine => GMP. GMP + Diphosphate <=> Guanine + 5-Phospho-alpha-D-ribose 1-diphosphate (R01229, EC 2.4.2.8). Catalysed by hypoxanthine phosphoribosyltransferase: PBANKA_1210800.
  dGTP => dGMP. dGTP + H2O <=> dGMP + Diphosphate (R01855, EC 3.6.1.-). Catalysed by XTP/dITP diphosphohydrolase: PBANKA_0618300 (55148756).
  dGMP <=> dGDP. ATP + dGMP <=> ADP + dGDP (R02090, EC 2.7.4.8). Catalysed by guanylate kinase: PBANKA_0829700.
  N6-Succino-2-amino-2'-deoxyadenylate => dZMP. N6-Succino-2-amino-2'-deoxyadenylate <=> dZMP + Fumarate (R12851, EC 4.3.2.2). Catalysed by adenylosuccinate lyase: PBANKA_0304300.
  dZMP => dZDP. dZMP + ATP <=> dZDP + ADP (R12852, EC 2.7.4.8). Catalysed by guanylate kinase: PBANKA_0829700.
  dZDP => dZTP. dZDP + ATP <=> dZTP + ADP (R12853, EC 2.7.4.6). Catalysed by nucleoside-diphosphate kinase: PBANKA_0104400, PBANKA_1142400.
  Guanosine 3'-diphosphate 5'-triphosphate <=> Guanosine 3',5'-bis(diphosphate). Guanosine 3'-diphosphate 5'-triphosphate + H2O <=> Guanosine 3',5'-bis(diphosphate) + Orthophosphate (R03409, EC 3.6.1.11). Catalysed by exopolyphosphatase: PBANKA_1039900 (55150335).
  GTP => 3',5'-Cyclic GMP. GTP <=> 3',5'-Cyclic GMP + Diphosphate (R00434, EC 4.6.1.2). Catalysed by guanylate cyclase, other: PBANKA_1136700 (55150734).
  3',5'-Cyclic GMP => GMP. 3',5'-Cyclic GMP + H2O <=> GMP (R01234, EC 3.1.4.17). Catalysed by 3',5'-cyclic-nucleotide phosphodiesterase: PBANKA_0607900, PBANKA_1333700, PBANKA_1419800.
  GTP => P1,P4-Bis(5'-guanosyl) tetraphosphate. P1,P4-Bis(5'-guanosyl) tetraphosphate + H2O <=> GTP + GMP (R01232, EC 3.6.1.17). Catalysed by bis(5'-nucleosidyl)-tetraphosphatase: PBANKA_1235300.
  P1,P3-Bis(5'-adenosyl) triphosphate => ADP. P1,P3-Bis(5'-adenosyl) triphosphate + H2O <=> ADP + AMP (R00187, EC 3.6.1.29). Catalysed by bis(5'-adenosyl)-triphosphatase: PBANKA_0611900 (55148690).
  IDP <=> ITP. ATP + IDP <=> ADP + ITP (R00722, EC 2.7.4.6). Catalysed by nucleoside-diphosphate kinase: PBANKA_0104400, PBANKA_1142400.
  ITP => IMP. ITP + H2O <=> IMP + Diphosphate (R00720, EC 3.6.1.66). Catalysed by XTP/dITP diphosphohydrolase: PBANKA_0618300.
  alpha-D-Ribose 1-phosphate <=> D-Ribose 5-phosphate (R01057, EC 5.4.2.2). Catalysed by phosphoglucomutase: PBANKA_1210900 (55150959).
  P1,P4-Bis(5'-xanthosyl) tetraphosphate => XTP. P1,P4-Bis(5'-xanthosyl) tetraphosphate + H2O <=> XTP + Xanthosine 5'-phosphate (R02805, EC 3.6.1.17). Catalysed by bis(5'-nucleosidyl)-tetraphosphatase: PBANKA_1235300.
  XTP => Xanthosine 5'-phosphate. XTP + H2O <=> Xanthosine 5'-phosphate + Diphosphate (R02720, EC 3.6.1.66). Catalysed by XTP/dITP diphosphohydrolase: PBANKA_0618300.
  dIDP <=> dITP. ATP + dIDP <=> ADP + dITP (R03530, EC 2.7.4.6). Catalysed by nucleoside-diphosphate kinase: PBANKA_0104400, PBANKA_1142400.
  dITP => 2'-Deoxyinosine 5'-phosphate. dITP + H2O <=> 2'-Deoxyinosine 5'-phosphate + Diphosphate (R03531, EC 3.6.1.66). Catalysed by XTP/dITP diphosphohydrolase: PBANKA_0618300.

[Compounds on the reference map, across all species]
ATP; ADP; CO2; Ammonia; AMP; GDP; Glycine; DNA; GTP; RNA; Glyoxylate; 3'-Phosphoadenylyl sulfate; Adenosine 3',5'-bisphosphate; Sulfate; L-Glutamine; ITP; Urea; IDP; D-Ribose 5-phosphate; 5-Phospho-alpha-D-ribose 1-diphosphate; IMP; dATP; GMP; Adenine; Carbamoyl phosphate; dADP; Oxalate; Adenosine; Adenylyl sulfate; Guanine; Hypoxanthine; dGTP; HCO3-; Inosine; ADP-ribose; Deoxyguanosine; dAMP; dGDP; dGMP; Urate; Xanthine; Guanosine; Allantoate; Deoxyadenosine; 3',5'-Cyclic AMP; (S)-Ureidoglycolate; alpha-D-Ribose 1-phosphate; Xanthosine 5'-phosphate; XTP; Oxalureate; 3',5'-Cyclic GMP; Guanosine 3',5'-bis(diphosphate); P1,P4-Bis(5'-adenosyl)tetraphosphate; P1,P4-Bis(5'-guanosyl) tetraphosphate; dIDP; dITP; 3'-AMP; Oxamate; Xanthosine; (S)-Ureidoglycine; (R)(-)-Allantoin; (S)-Allantoin; 2',3'-Cyclic AMP; N-Formiminoglycine; 5-Phosphoribosylamine; Aminoimidazole ribotide; Adenosine tetraphosphate; Inosine 5'-tetraphosphate; N6-(1,2-Dicarboxyethyl)-AMP; 5'-Phosphoribosylglycinamide; 5-Amino-4-imidazolecarboxyamide; 5'-Phosphoribosyl-N-formylglycinamide; P1,P4-Bis(5'-xanthosyl) tetraphosphate; Guanosine 3'-diphosphate 5'-triphosphate; 2-(Formamido)-N1-(5'-phosphoribosyl)acetamidine; 1-(5'-Phosphoribosyl)-5-amino-4-imidazolecarboxamide; 1-(5'-Phosphoribosyl)-5-formamido-4-imidazolecarboxamide; 1-(5-Phospho-D-ribosyl)-5-amino-4-imidazolecarboxylate; 1-(5'-Phosphoribosyl)-5-amino-4-(N-succinocarboxamide)-imidazole; 5-Aminoimidazole; Deoxyinosine; Urate-3-ribonucleoside; 5-Ureido-4-imidazole carboxylate; 5-Amino-4-imidazole carboxylate; Acetyl adenylate; Guanosine 3'-phosphate; 2',3'-Cyclic GMP; Imidazolone; 2'-Deoxyinosine 5'-phosphate; P1,P3-Bis(5'-adenosyl) triphosphate; 5'-Benzoylphosphoadenosine; 5'-Butyrylphosphoinosine; 5-Hydroxyisourate; 5-Hydroxy-2-oxo-4-ureido-2,5-dihydro-1H-imidazole-5-carboxylate; 5-Carboxyamino-1-(5-phospho-D-ribosyl)imidazole; N6-Succino-2-amino-2'-deoxyadenylate; dZMP; dZDP; dZTP; 8-Hydroxyadenine; 2,8-Dihydroxyadenine

[Modules complete in this genome]
  Adenine ribonucleotide biosynthesis, IMP => ADP,ATP (M00049)
  Guanine ribonucleotide biosynthesis, IMP => GDP,GTP (M00050)
  Deoxyribonucleotide biosynthesis, ADP/GDP/CDP/UDP => dATP/dGTP/dCTP/dUTP (M00053)
  PRPP biosynthesis, ribose-5P => PRPP (M00005)

[Related pathways]
  Pentose phosphate pathway; Arginine biosynthesis; Alanine, aspartate and glutamate metabolism; Glycine, serine and threonine metabolism; Glyoxylate and dicarboxylate metabolism; Thiamine metabolism; Riboflavin metabolism; Folate biosynthesis
